CTP biosynthesis via de novo pathway in Sulfitobacter brevis

Class: Pyrimidine metabolism. Proteins placed by automatic annotation (unreviewed entries).

Sub-pathway: UDP from UMP (UMPK route)
Step 1 of 1: UMP kinase (EC 2.7.4.22). Genes: pyrH (SAMN04488523_102326, A0A1I1V0T4)
  UMP + ATP = UDP + ADP [RHEA:24400]

Sub-pathway: CTP from UDP
Step 2 of 2: CTP synthase (glutamine hydrolyzing) (EC 6.3.4.2). Genes: pyrG (SAMN04488523_107158, A0A1I2APN0)
  UTP + L-glutamine + ATP + H2O = CTP + L-glutamate + ADP + phosphate + 2 H(+) [RHEA:26426]
  UTP + NH4(+) + ATP = CTP + ADP + phosphate + 2 H(+) [RHEA:16597]
  L-glutamine + H2O = L-glutamate + NH4(+) [RHEA:15889]
